Integrin signaling - Gymnogyps californianus (California condor)
KEGG pathway gcl04518
Organism: Gymnogyps californianus (California condor) (Eukaryotes > Animals > Birds > Accipitriformes)
Derived from the reference map by orthology, which does not show that the pathway is active here.

Interactions and regulation (reference wiring, genes placed by orthology)
  LAMC3 group (LAMC3, LAMB4, LAMA1, LAMA2, LAMA3, LAMA5, LAMA4, LAMB1, LAMB3, LAMC1, LAMC2) activates ITGB1.
  VCAM1 activates the complex of ITGA9 + ITGB1.
  FN1 activates ITGB1.
  FN1 activates the complex of ITGAV + ITGB1.
  COL1A2 group (COL1A2, COL4A2, COL4A6, COL4A5, COL4A4, COL4A3, COL4A1, COL6A2, COL6A1, COL6A3, COL9A1, COL9A3, COL9A2, 127012683 [COL6A]) activates the complex of ITGB1 + ITGA1/127028624 [ITGA1].
  LAMC3 group activates the complex of ITGB1 + ITGA1/127028624 [ITGA1].
  COL1A2 group activates the complex of ITGA2 + ITGB1.
  LAMC3 group activates the complex of ITGA2 + ITGB1.
  CHAD activates the complex of ITGA2 + ITGB1.
  RELN activates ITGB1.
  THBS2 group (THBS2, COMP, THBS4, THBS1) activates ITGB1.
  LAMC3 group activates the complex of ITGB1 + ITGA6.
  SPP1 activates the complex of ITGA9 + ITGB1.
  TNR/TNN/TNC activates the complex of ITGA9 + ITGB1.
  VCAM1 activates the complex of ITGB1 + ITGA4.
  MADCAM1 activates the complex of ITGB1 + ITGA4.
  CDH1 activates ITGAE.
  C3 activates the complex of 127027919 [ITGAM] + ITGB2.
  FGA/FGB/FGG activates the complex of 127027919 [ITGAM] + ITGB2.
  FN1 activates the complex of ITGA8 + ITGB1.
  VTN activates the complex of ITGA8 + ITGB1.
  TNR/TNN/TNC activates the complex of ITGA8 + ITGB1.
  FBN1 activates ITGB1.
  SPP1 activates ITGB1.
  THBS2 group activates ITGB1.
  SPP1 activates the complex of ITGAV + ITGB1.
  VTN activates the complex of ITGAV + ITGB1.
  VTN activates the complex of ITGAV + ITGB3.
  FN1 activates the complex of ITGAV + ITGB3.
  VWF activates the complex of ITGAV + ITGB3.
  SPP1 activates the complex of ITGAV + ITGB3.
  COL1A2 group activates the complex of ITGA10 + ITGB1.
  COL1A2 group activates the complex of ITGA11 + ITGB1.
  LAMC3 group activates the complex of ITGB1 + ITGA7.
  LAMC3 group activates the complex of ITGA6 + ITGB4.
  FN1 activates ITGA4.
  FN1 activates the complex of ITGB1 + ITGA4.
  SPP1 activates the complex of ITGB1 + ITGA4.
  THBS2 group activates the complex of ITGB1 + ITGA4.
  MADCAM1 activates ITGA4.
  VCAM1 activates ITGA4.
  C3 activates ITGB2.
  FGA/FGB/FGG activates ITGB2.
  VCAM1 activates ITGB2.
  FGA/FGB/FGG activates ITGB2.
  The complex of NPNT + FREM1/FREM2 + FRAS1 activates the complex of ITGA8 + ITGB1.
  FN1 activates the complex of ITGA2B + ITGB3.
  VWF activates the complex of ITGA2B + ITGB3.
  THBS2 group activates the complex of ITGA2B + ITGB3.
  FGA/FGB/FGG activates the complex of ITGA2B + ITGB3.
  THBS2 group activates the complex of ITGAV + ITGB3.
  VTN activates the complex of ITGAV + ITGB5.
  IBSP activates the complex of ITGAV + ITGB5.
  SPP1 activates the complex of ITGAV + ITGB5.
  127016189 [DMP1] activates the complex of ITGAV + ITGB3.
  FGA/FGB/FGG activates the complex of ITGAV + ITGB3.
  TGFB1 activates the complex of ITGAV + ITGB5.
  SPP1 activates ITGA4.
  FN1 activates ITGB2.
  VTN activates the complex of ITGA2B + ITGB3.
  FN1 activates the complex of ITGB6 + ITGAV.
  TNR/TNN/TNC activates the complex of ITGB6 + ITGAV.
  FN1 activates the complex of ITGB8 + ITGAV.
  TGFB1 activates the complex of ITGB6 + ITGAV.
  TGFB1 activates the complex of ITGB8 + ITGAV.
  CHAD group (LAMC3, CHAD, COL1A2, COL4A2, COL4A6, COL4A5, COL4A4, COL4A3, COL4A1, COL6A2, COL6A1, COL6A3, COL9A1, COL9A3, COL9A2, THBS2, COMP, THBS4, FREM1, FREM2, FBN1, FGA, FGB, FGG, LAMB4, FN1, NPNT, LAMA1, LAMA2, TNR, TNN, TNC, IBSP, LAMA3, LAMA5, LAMA4, LAMB1, LAMB3, LAMC1, LAMC2, RELN, SPP1, TGFB1, THBS1, C3, VCAM1, VTN, VWF, FRAS1, MADCAM1, CDH1, 127012683 [COL6A], 127016189 [DMP1]) activates the complex of ITGB1 group (ITGB1, ITGB2, ITGB3, ITGB4, ITGB5, ITGB6, ITGB8) + ITGA11 group (ITGA11, ITGA6, ITGA1, ITGA2, ITGA2B, ITGA4, ITGA7, ITGA9, ITGAE, ITGAV, ITGA10, ITGA8, 127028624 [ITGA1], 127027919 [ITGAM]).
  The complex of ITGB1 group + ITGA11 group activates FLNB, TLN2, VCL, PXN, ACTN1, FERMT2/FERMT1, the complex of PARVA/PARVB/PARVG + LIMS2/LIMS1 + ILK, PTK2 and SRC.
  PXN activates ACTB/127020794 [ACTB_G1].
  VCL activates ACTB/127020794 [ACTB_G1].
  TLN2 activates ACTB/127020794 [ACTB_G1].
  FLNB activates ACTB/127020794 [ACTB_G1].
  The complex of PARVA/PARVB/PARVG + LIMS2/LIMS1 + ILK activates ACTB/127020794 [ACTB_G1] and ARHGEF6.
  ARHGEF6 activates RAC1/RAC2 and CDC42.
  CDC42 indirectly activates ACTB/127020794 [ACTB_G1].
  RAC1/RAC2 indirectly activates ACTB/127020794 [ACTB_G1].
  ACTN1 activates ACTB/127020794 [ACTB_G1].
  SRC activates PIK3R3 group (PIK3R3, PIK3R2, PIK3R1, PIK3CA, PIK3CB, PIK3CD, 127027915 [PIK3R1_2_3]).
  PIK3R3 group indirectly activates AKT3/AKT1.
  AKT3/AKT1 activates MTOR by phosphorylation.
  PTK2 activates PIK3R3 group.
  ILK inhibits GSK3B by phosphorylation.
  ILK activates AKT3/AKT1 by phosphorylation.
  GSK3B inhibits CTNNB1 by phosphorylation.
  CTNNB1 indirectly activates CCND1/CCND2/CCND3.
  EGF group (EGF, VEGFC, VEGFD, HGF, IGF1, PDGFA, PDGFB, PGF, PDGFC, PDGFD, VEGFA) activates EGFR group (EGFR, FLT1, FLT4, IGF1R, KDR, MET, PDGFRA, PDGFRB, 127019484 [FLT1]).
  EGFR group binds NCK2.
  NCK2 binds LIMS2/LIMS1.

Genes
  COL1A2 (127012926): collagen alpha-2(I) chain [K06236]
  COL4A2 (127012937): collagen alpha-2(IV) chain [K06237]
  COL4A6 (127019742): LOW QUALITY PROTEIN: collagen alpha-6(IV) chain [K06237]
  COL4A5 (127019835): LOW QUALITY PROTEIN: collagen alpha-5(IV) chain [K06237]
  COL4A4 (127019907): collagen alpha-4(IV) chain isoform X1 [K06237]
  COL4A3 (127020177): collagen alpha-3(IV) chain [K06237]
  COL4A1 (127029781): LOW QUALITY PROTEIN: collagen alpha-1(IV) chain [K06237]
  127012683: LOW QUALITY PROTEIN: collagen alpha-4(VI) chain-like [K06238]
  COL6A2 (127018133): collagen alpha-2(VI) chain isoform X1 [K06238]
  COL6A1 (127018298): collagen alpha-1(VI) chain [K06238]
  COL6A3 (127018557): LOW QUALITY PROTEIN: collagen alpha-3(VI) chain [K06238]
  COL9A1 (127014467): collagen alpha-1(IX) chain [K08131]
  COL9A3 (127023319): collagen alpha-3(IX) chain [K08131]
  COL9A2 (127024988): LOW QUALITY PROTEIN: collagen alpha-2(IX) chain [K08131]
  LAMA1 (127012638): laminin subunit alpha-1 [K05637]
  LAMA2 (127014522): laminin subunit alpha-2 [K05637]
  LAMA3 (127012560): laminin subunit alpha-3 [K06240]
  LAMA5 (127023129): LOW QUALITY PROTEIN: laminin subunit alpha-5 [K06240]
  LAMA4 (127014357): laminin subunit alpha-4 [K06241]
  LAMB1 (127029580): laminin subunit beta-1 [K05636]
  LAMB3 (127026216): laminin subunit beta-3 [K06244]
  LAMB4 (127029581): LOW QUALITY PROTEIN: laminin subunit beta-4 [K06245]
  LAMC1 (127019393): laminin subunit gamma-1 [K05635]
  LAMC2 (127019394): laminin subunit gamma-2 [K06246]
  LAMC3 (127023749): laminin subunit gamma-3 isoform X1 [K06247]
  ITGA1 (127027464): integrin alpha-1 [K06480]
  127028624: integrin alpha-1-like [K06480]
  ITGB1 (127029909): integrin beta-1 isoform X1 [K05719]
  CHAD (127024052): chondroadherin [K06248]
  ITGA2 (127027463): integrin alpha-2 [K06481]
  ITGA10 (127026981): integrin alpha-10 [K06586]
  ITGA11 (127020720): integrin alpha-11 isoform X1 [K06587]
  RELN (127029800): reelin [K06249; EC 3.4.21.-]
  THBS1 (127016366): thrombospondin-1 [K16857]
  THBS2 (127014228): thrombospondin-2 [K04659]
  COMP (127025421): cartilage oligomeric matrix protein [K04659]
  THBS4 (127027442): thrombospondin-4 isoform X1 [K04659]
  ITGA6 (127018519): integrin alpha-6 isoform X1 [K06485]
  ITGA7 (127028356): LOW QUALITY PROTEIN: integrin alpha-7 [K06583]
  ITGB4 (127023916): LOW QUALITY PROTEIN: integrin beta-4 [K06525]
  VCAM1 (127019279): vascular cell adhesion protein 1 [K06527]
  SPP1 (127015990): osteopontin [K06250]
  TNR (127019181): LOW QUALITY PROTEIN: tenascin-R [K06252]
  TNN (127019370): tenascin-N isoform X1 [K06252]
  TNC (127023557): tenascin isoform X1 [K06252]
  ITGA9 (127029955): integrin alpha-9 [K06585]
  MADCAM1 (127025573): mucosal addressin cell adhesion molecule 1 [K06779]
  FN1 (127018551): fibronectin isoform X1 [K05717]
  ITGA4 (127018544): integrin alpha-4 [K06483]
  CDH1 (127020987): cadherin-1 [K05689]
  ITGAE (127024601): integrin alpha-E [K06524]
  ITGB2 (127018274): integrin beta-2 [K06464]
  C3 (127028730): complement C3 [K03990]
  FGA (127015916): fibrinogen alpha chain [K03903]
  FGB (127015918): fibrinogen beta chain isoform X1 [K03904]
  FGG (127015919): fibrinogen gamma chain [K03905]
  127027919: LOW QUALITY PROTEIN: integrin alpha-M-like [K06461]
  FBN1 (127020844): fibrillin-1 isoform X1 [K06825]
  VTN (127024517): vitronectin [K06251]
  NPNT (127016026): nephronectin isoform X1 [K06824]
  FRAS1 (127016096): extracellular matrix organizing protein FRAS1 [K23379]
  FREM1 (127027283): LOW QUALITY PROTEIN: FRAS1-related extracellular matrix protein 1 [K23380]
  FREM2 (127028148): FRAS1-related extracellular matrix protein 2 [K23380]
  ITGA8 (127013243): integrin alpha-8 [K06584]
  VWF (127030012): von Willebrand factor [K03900]
  ITGA2B (127026748): LOW QUALITY PROTEIN: integrin alpha-IIb [K06476]
  ITGB3 (127026398): integrin beta-3 [K06493]
  ITGAV (127018161): integrin alpha-V isoform X1 [K06487]
  127016189: dentin matrix acidic phosphoprotein 1-like [K23328]
  IBSP (127016221): bone sialoprotein 2 [K06253]
  TGFB1 (127028058): transforming growth factor beta-1 proprotein [K13375]
  ITGB5 (127018203): integrin beta-5 [K06588]
  ITGB6 (127018249): integrin beta-6 isoform X1 [K06589]
  ITGB8 (127013190): integrin beta-8 isoform X1 [K06591]
  FLNB (127021661): filamin-B isoform X1 [K27392]
  TLN2 (127020534): talin-2 isoform X1 [K06271]
  PXN (127022960): paxillin isoform X1 [K05760]
  VCL (127018096): vinculin isoform X1 [K05700]
  ACTN1 (127017364): alpha-actinin-1 isoform X1 [K05699]
  FERMT1 (127014452): fermitin family homolog 1 [K17082]
  FERMT2 (127016736): fermitin family homolog 2 isoform X1 [K17083]
  PARVA (127016673): alpha-parvin isoform X1 [K06275]
  PARVB (127017874): beta-parvin [K06275]
  PARVG (127026558): gamma-parvin [K06275]
  ILK (127019848): LOW QUALITY PROTEIN: integrin-linked protein kinase [K06272; EC 2.7.11.1]
  LIMS2 (127020052): LIM and senescent cell antigen-like-containing domain protein 2 isoform X1 [K23354]
  LIMS1 (127020670): LIM and senescent cell antigen-like-containing domain protein 1 isoform X1 [K23354]
  127020794: actin, cytoplasmic type 5 isoform X1 [K05692]
  ACTB (127022299): actin, cytoplasmic 1 [K05692]
  ARHGEF6 (127019622): rho guanine nucleotide exchange factor 6 isoform X1 [K05729]
  RAC1 (127022202): ras-related C3 botulinum toxin substrate 1 isoform X1 [K04392]
  RAC2 (127014973): ras-related C3 botulinum toxin substrate 2 [K07860]
  CDC42 (127024674): cell division control protein 42 homolog isoform X1 [K04393]
  GSK3B (127025086): glycogen synthase kinase-3 beta isoform X1 [K03083; EC 2.7.11.26]
  CTNNB1 (127012568): catenin beta-1 isoform X1 [K02105]
  CCND1 (127017416): G1/S-specific cyclin-D1 [K04503]
  CCND2 (127016274): G1/S-specific cyclin-D2 [K10151]
  CCND3 (127026163): G1/S-specific cyclin-D3 isoform X1 [K10152]
  AKT3 (127014696): RAC-gamma serine/threonine-protein kinase [K04456; EC 2.7.11.1]
  AKT1 (127016681): RAC-alpha serine/threonine-protein kinase isoform X1 [K04456; EC 2.7.11.1]
  MTOR (127024647): serine/threonine-protein kinase mTOR isoform X1 [K07203; EC 2.7.11.1]
  PTK2 (127013239): focal adhesion kinase 1 isoform X1 [K05725; EC 2.7.10.2]
  SRC (127023201): proto-oncogene tyrosine-protein kinase Src [K05704; EC 2.7.10.2]
  PIK3CA (127020225): phosphatidylinositol 4,5-bisphosphate 3-kinase catalytic subunit alpha isoform [K00922; EC 2.7.1.153]
  PIK3CB (127020286): phosphatidylinositol 4,5-bisphosphate 3-kinase catalytic subunit beta isoform [K00922; EC 2.7.1.153]
  PIK3CD (127024702): phosphatidylinositol 4,5-bisphosphate 3-kinase catalytic subunit delta isoform [K00922; EC 2.7.1.153]
  PIK3R3 (127018859): phosphatidylinositol 3-kinase regulatory subunit gamma isoform X1 [K02649]
  PIK3R2 (127025626): phosphatidylinositol 3-kinase regulatory subunit beta [K02649]
  PIK3R1 (127027101): phosphatidylinositol 3-kinase regulatory subunit alpha isoform X1 [K02649]
  127027915: phosphatidylinositol 3-kinase regulatory subunit alpha-like isoform X1 [K02649]
  EGF (127015786): pro-epidermal growth factor [K04357]
  PDGFA (127022335): platelet-derived growth factor subunit A isoform X1 [K04359]
  PDGFB (127029754): platelet-derived growth factor subunit B [K17386]
  VEGFA (127014802): vascular endothelial growth factor A isoform X1 [K05448]
  PGF (127016909): placenta growth factor [K16859]
  VEGFC (127015984): LOW QUALITY PROTEIN: vascular endothelial growth factor C [K05449]
  VEGFD (127020234): vascular endothelial growth factor D [K05449]
  PDGFC (127015740): platelet-derived growth factor C [K05450]
  PDGFD (127023694): platelet-derived growth factor D isoform X1 [K05450]
  IGF1 (127023592): insulin-like growth factor I [K05459]
  HGF (127022227): hepatocyte growth factor [K05460]
  EGFR (127029897): epidermal growth factor receptor isoform X1 [K04361; EC 2.7.10.1]
  PDGFRA (127015473): platelet-derived growth factor receptor alpha [K04363; EC 2.7.10.1]
  IGF1R (127020876): insulin-like growth factor 1 receptor isoform X1 [K05087; EC 2.7.10.1]
  PDGFRB (127021839): platelet-derived growth factor receptor beta [K05089; EC 2.7.10.1]
  FLT1 (127015031): vascular endothelial growth factor receptor 1 isoform X1 [K05096; EC 2.7.10.1]
  127019484: vascular endothelial growth factor receptor kdr-like [K05096; EC 2.7.10.1]
  FLT4 (127021875): vascular endothelial growth factor receptor 3 isoform X1 [K05097; EC 2.7.10.1]
  KDR (127015909): vascular endothelial growth factor receptor 2 [K05098; EC 2.7.10.1]
  MET (127015665): hepatocyte growth factor receptor [K05099; EC 2.7.10.1]
  NCK2 (127029336): cytoplasmic protein NCK2 [K19862]
